Sphingolipid metabolism in Lutzomyia longipalpis

Class: Lipid metabolism. Proteins placed by automatic annotation (unreviewed entries).

Member. Genes: LLOJ004179 (A0A1B0CIB7)
  sphinganine + octadecanoyl-CoA = N-(octadecanoyl)-sphinganine + CoA + H(+) [RHEA:36547]
Other members. Genes: LLOJ004193 (A0A1B0CID1)
